# Thiamine metabolism - Erwinia pyri
KEGG pathway epi00730
Organism: Erwinia pyri (Prokaryotes > Bacteria > Enterobacteria > Erwinia)
Derived from the reference map by orthology, which does not show that the pathway is active here.
Class: Metabolism > Metabolism of cofactors and vitamins

Thiamine biosynthesis, prokaryotes, AIR (+ DXP/tyrosine) => TMP/TPP (module M00127, complete in this genome):
Step 1: Sulfur-carrier protein => Adenylyl-[sulfur-carrier protein]. Sulfur-carrier protein + ATP <=> Adenylyl-[sulfur-carrier protein] + Diphosphate (R07459, EC 2.7.7.73). Catalysed by sulfur carrier protein ThiS adenylyltransferase: Q3V30_19900.
Step 2: Adenylyl-[sulfur-carrier protein] => Thiocarboxy-[sulfur-carrier protein]. [Enzyme]-S-sulfanylcysteine + Adenylyl-[sulfur-carrier protein] + Reduced acceptor <=> AMP + Thiocarboxy-[sulfur-carrier protein] + [Enzyme]-cysteine + Acceptor (R07461, EC 2.8.1.4). Catalysed by tRNA uracil 4-sulfurtransferase: thiI (Q3V30_16335).
Step 3: New starting compound: L-Tyrosine => Iminoglycine. L-Tyrosine + S-Adenosyl-L-methionine + Reduced acceptor <=> Iminoglycine + 4-Cresol + 5'-Deoxyadenosine + L-Methionine + Acceptor (R10246, EC 4.1.99.19). Catalysed by 2-iminoacetate synthase: thiH (Q3V30_19915).
Step 4: 1-Deoxy-D-xylulose 5-phosphate + Iminoglycine + Thiocarboxy-[sulfur-carrier protein] => 2-[(2R,5Z)-2-Carboxy-4-methylthiazol-5(2H)-ylidene]ethyl phosphate. 1-Deoxy-D-xylulose 5-phosphate + Iminoglycine + Thiocarboxy-[sulfur-carrier protein] <=> 2-[(2R,5Z)-2-Carboxy-4-methylthiazol-5(2H)-ylidene]ethyl phosphate + Sulfur-carrier protein + 2 H2O (R10247, EC 2.8.1.10). Catalysed by thiazole synthase: Q3V30_19910.
Step 5: 2-[(2R,5Z)-2-Carboxy-4-methylthiazol-5(2H)-ylidene]ethyl phosphate => 2-(2-Carboxy-4-methylthiazol-5-yl)ethyl phosphate. Reaction R09977. No gene is listed for this step.
Step 6: New starting compound: Aminoimidazole ribotide => 4-Amino-2-methyl-5-(phosphooxymethyl)pyrimidine. Aminoimidazole ribotide + S-Adenosyl-L-methionine <=> 4-Amino-2-methyl-5-(phosphooxymethyl)pyrimidine + 5'-Deoxyadenosine + L-Methionine + Formate + CO (R03472, EC 4.1.99.17). Catalysed by phosphomethylpyrimidine synthase: thiC (Q3V30_19890).
Step 7: 4-Amino-2-methyl-5-(phosphooxymethyl)pyrimidine => 4-Amino-5-hydroxymethyl-2-methylpyrimidine diphosphate. ATP + 4-Amino-2-methyl-5-(phosphooxymethyl)pyrimidine <=> ADP + 4-Amino-5-hydroxymethyl-2-methylpyrimidine diphosphate (R04509, EC 2.7.4.7). Catalysed by hydroxymethylpyrimidine/phosphomethylpyrimidine kinase: thiD (Q3V30_07215).
Step 8: 4-Amino-5-hydroxymethyl-2-methylpyrimidine diphosphate + 2-(2-Carboxy-4-methylthiazol-5-yl)ethyl phosphate => Thiamin monophosphate. 4-Amino-5-hydroxymethyl-2-methylpyrimidine diphosphate + 2-(2-Carboxy-4-methylthiazol-5-yl)ethyl phosphate <=> Thiamin monophosphate + Diphosphate + CO2 (R10712, EC 2.5.1.3). Catalysed by thiamine-phosphate pyrophosphorylase: thiE (Q3V30_19895).
Step 9: Thiamin monophosphate => Thiamin diphosphate. ATP + Thiamin monophosphate <=> ADP + Thiamin diphosphate (R00617, EC 2.7.4.16). Catalysed by thiamine-monophosphate kinase: thiL (Q3V30_16375).

Thiamine salvage pathway, HMP/HET => TMP (module M00899, complete in this genome):
Step 1: 5-(2-Hydroxyethyl)-4-methylthiazole => 4-Methyl-5-(2-phosphooxyethyl)thiazole. ATP + 5-(2-Hydroxyethyl)-4-methylthiazole <=> ADP + 4-Methyl-5-(2-phosphooxyethyl)thiazole (R04448, EC 2.7.1.50). Catalysed by hydroxyethylthiazole kinase: thiM (Q3V30_07210).
Step 2: New starting compound: 4-Amino-5-hydroxymethyl-2-methylpyrimidine => 4-Amino-2-methyl-5-(phosphooxymethyl)pyrimidine. ATP + 4-Amino-5-hydroxymethyl-2-methylpyrimidine <=> ADP + 4-Amino-2-methyl-5-(phosphooxymethyl)pyrimidine (R03471, EC 2.7.1.49). Catalysed by hydroxymethylpyrimidine/phosphomethylpyrimidine kinase: thiD.
Step 3: 4-Amino-2-methyl-5-(phosphooxymethyl)pyrimidine => 4-Amino-5-hydroxymethyl-2-methylpyrimidine diphosphate. Reaction R04509 (thiD), as in step 7 of module M00127.
Step 4: 4-Amino-5-hydroxymethyl-2-methylpyrimidine diphosphate + 4-Methyl-5-(2-phosphooxyethyl)thiazole => Thiamin monophosphate. 4-Amino-5-hydroxymethyl-2-methylpyrimidine diphosphate + 4-Methyl-5-(2-phosphooxyethyl)thiazole <=> Diphosphate + Thiamin monophosphate (R03223, EC 2.5.1.3). Catalysed by thiamine-phosphate pyrophosphorylase: thiE.

Further reactions:
Thiamin monophosphate => Thiamine. Thiamin monophosphate + H2O <=> Thiamine + Orthophosphate (R02135, EC 3.1.3.1, 3.1.3.100). Catalysed by alkaline phosphatase: phoA (Q3V30_12545); ribosome biogenesis GTPase / thiamine phosphate phosphatase: rsgA (Q3V30_18895).
Thiamin diphosphate => Thiamin monophosphate. Thiamin diphosphate + H2O <=> Thiamin monophosphate + Orthophosphate (R00615, EC 3.6.1.-). Catalysed by ribosome biogenesis GTPase / thiamine phosphate phosphatase: rsgA.
Thiamin diphosphate => Thiamin triphosphate. Thiamin diphosphate + ADP <=> Thiamin triphosphate + AMP (R11319, EC 2.7.4.3). Catalysed by adenylate kinase: adk (Q3V30_16030).
Thiamine => 4-Amino-5-hydroxymethyl-2-methylpyrimidine + 5-(2-Hydroxyethyl)-4-methylthiazole. Thiamine + H2O <=> 4-Amino-5-hydroxymethyl-2-methylpyrimidine + 5-(2-Hydroxyethyl)-4-methylthiazole + H+ (R02133, EC 3.5.99.2). Catalysed by thiaminase (transcriptional activator TenA): Q3V30_19410.
Thiamine => Thiamin monophosphate. ATP + Thiamine <=> ADP + Thiamin monophosphate (R02134, EC 2.7.1.89). Catalysed by thiamine kinase: Q3V30_08295.
4-Amino-5-aminomethyl-2-methylpyrimidine => 4-Amino-5-hydroxymethyl-2-methylpyrimidine. 4-Amino-5-aminomethyl-2-methylpyrimidine + H2O <=> 4-Amino-5-hydroxymethyl-2-methylpyrimidine + Ammonia (R09993, EC 3.5.99.2). Catalysed by thiaminase (transcriptional activator TenA): Q3V30_19410.
D-Glyceraldehyde 3-phosphate + Pyruvate => 1-Deoxy-D-xylulose 5-phosphate. Pyruvate + D-Glyceraldehyde 3-phosphate <=> 1-Deoxy-D-xylulose 5-phosphate + CO2 (R05636, EC 2.2.1.7). Catalysed by 1-deoxy-D-xylulose-5-phosphate synthase: dxs (Q3V30_16350).
[Enzyme]-cysteine + L-Cysteine => [Enzyme]-S-sulfanylcysteine. [Enzyme]-cysteine + L-Cysteine <=> [Enzyme]-S-sulfanylcysteine + L-Alanine (R07460, EC 2.8.1.7). Catalysed by cysteine desulfurase: Q3V30_05595.

Modules complete in this genome:
Thiamine biosynthesis, prokaryotes, AIR (+ DXP/tyrosine) => TMP/TPP (M00127)
Thiamine salvage pathway, HMP/HET => TMP (M00899)
